A KEGG organism pathway
Organism: Cicer arietinum (chickpea) (Eukaryotes > Plants > Eudicots > Pea family)
Projected from a reference pathway through KEGG orthologs, so not all of it need apply to this organism.

[Reaction sequence 1]
1) beta-D-Glucose 6-phosphate => D-Glucono-1,5-lactone 6-phosphate. beta-D-Glucose 6-phosphate + NADP+ <=> D-Glucono-1,5-lactone 6-phosphate + NADPH + H+ (R02736, EC 1.1.1.363, 1.1.1.49). Catalysed by glucose-6-phosphate 1-dehydrogenase: 101494735, 101495934, 101498020, 101503278, 101505505. Alternatively: beta-D-Glucose 6-phosphate + NAD+ <=> D-Glucono-1,5-lactone 6-phosphate + NADH + H+ (R10907, EC 1.1.1.363). Catalysed by glucose-6-phosphate 1-dehydrogenase: 101494735, 101495934, 101498020, 101503278, 101505505.
2) D-Glucono-1,5-lactone 6-phosphate => 6-Phospho-D-gluconate. D-Glucono-1,5-lactone 6-phosphate + H2O <=> 6-Phospho-D-gluconate (R02035, EC 3.1.1.31). Catalysed by 6-phosphogluconolactonase: 101492815, 101501393, 101506419, 101506745.
3) 6-Phospho-D-gluconate => D-Ribulose 5-phosphate. 6-Phospho-D-gluconate + NADP+ <=> D-Ribulose 5-phosphate + CO2 + NADPH + H+ (R01528, EC 1.1.1.44). Catalysed by 6-phosphogluconate dehydrogenase: 101506872, 101509898. Alternatively: 6-Phospho-D-gluconate + NAD+ <=> D-Ribulose 5-phosphate + CO2 + NADH + H+ (R10221, EC 1.1.1.343). Catalysed by 6-phosphogluconate dehydrogenase: 101506872, 101509898.
4) D-Ribulose 5-phosphate <=> D-Xylulose 5-phosphate (R01529, EC 5.1.3.1). Catalysed by ribulose-phosphate 3-epimerase: 101489323, 101490106, 101491133, 101501537.
5) From the product of step 3: D-Ribulose 5-phosphate <=> D-Ribose 5-phosphate. D-Ribose 5-phosphate <=> D-Ribulose 5-phosphate (R01056, EC 5.3.1.6). Catalysed by ribose 5-phosphate isomerase A: 101494582, 101498920, 101515148.
6) D-Ribose 5-phosphate + D-Xylulose 5-phosphate <=> Sedoheptulose 7-phosphate + D-Glyceraldehyde 3-phosphate. Sedoheptulose 7-phosphate + D-Glyceraldehyde 3-phosphate <=> D-Ribose 5-phosphate + D-Xylulose 5-phosphate (R01641, EC 2.2.1.1). Catalysed by transketolase: 101500139, 101511760.
7) Sedoheptulose 7-phosphate + D-Glyceraldehyde 3-phosphate <=> D-Erythrose 4-phosphate + D-Fructose 6-phosphate (R08575, EC 2.2.1.2). Catalysed by transaldolase: 101500332, 101501711, 101507457.
8) D-Erythrose 4-phosphate + D-Xylulose 5-phosphate <=> D-Fructose 6-phosphate + D-Glyceraldehyde 3-phosphate. D-Fructose 6-phosphate + D-Glyceraldehyde 3-phosphate <=> D-Erythrose 4-phosphate + D-Xylulose 5-phosphate (R01067, EC 2.2.1.1). Catalysed by transketolase: 101500139, 101511760.
9) D-Fructose 6-phosphate <=> alpha-D-Glucose 6-phosphate. alpha-D-Glucose 6-phosphate <=> D-Fructose 6-phosphate (R13199, EC 5.3.1.9). Catalysed by glucose-6-phosphate isomerase: 101497574, 101502187.
10) alpha-D-Glucose 6-phosphate <=> beta-D-Glucose 6-phosphate (R02739, EC 5.3.1.9). Catalysed by glucose-6-phosphate isomerase: 101497574, 101502187.

[Further reactions]
* D-Fructose 6-phosphate => D-Fructose 1,6-bisphosphate. ATP + D-Fructose 6-phosphate <=> ADP + D-Fructose 1,6-bisphosphate (R00756, EC 2.7.1.11). Catalysed by 6-phosphofructokinase 1: 101488978, 101491465, 101492135, 101497369, 101498436, 101502189, 101512819, 101514136.
* D-Fructose 1,6-bisphosphate <=> D-Glyceraldehyde 3-phosphate. D-Fructose 1,6-bisphosphate <=> Glycerone phosphate + D-Glyceraldehyde 3-phosphate (R01068, EC 4.1.2.13). Catalysed by fructose-bisphosphate aldolase, class I: 101494431, aldolase (101496901), 101497227, ALDC (101501462), 101503614, 101514784.
* D-Ribose 5-phosphate <=> 5-Phospho-alpha-D-ribose 1-diphosphate. ATP + D-Ribose 5-phosphate <=> AMP + 5-Phospho-alpha-D-ribose 1-diphosphate (R01049, EC 2.7.6.1). Catalysed by ribose-phosphate pyrophosphokinase: 101488477, 101511593.
* D-Glyceraldehyde 3-phosphate => 3-Phospho-D-glycerate. D-Glyceraldehyde 3-phosphate + NADP+ + H2O <=> 3-Phospho-D-glycerate + NADPH + H+ (R01058, EC 1.2.1.9). Catalysed by glyceraldehyde-3-phosphate dehydrogenase (NADP+): 101510843.
* D-Fructose 6-phosphate <=> D-Fructose 1,6-bisphosphate. Diphosphate + D-Fructose 6-phosphate <=> Orthophosphate + D-Fructose 1,6-bisphosphate (R00764, EC 2.7.1.90). Catalysed by diphosphate-dependent phosphofructokinase: 101491165, 101493953, 101514175.
* D-Fructose 1,6-bisphosphate => D-Fructose 6-phosphate. D-Fructose 1,6-bisphosphate + H2O <=> D-Fructose 6-phosphate + Orthophosphate (R00762, EC 3.1.3.11). Catalysed by fructose-1,6-bisphosphatase I: 101493514, 101494346, 101500563, 101513714.
* alpha-D-Glucose 6-phosphate <=> beta-D-Fructose 6-phosphate (R02740, EC 5.3.1.9). Catalysed by glucose-6-phosphate isomerase: 101497574, 101502187.
* D-Gluconic acid => 6-Phospho-D-gluconate. ATP + D-Gluconic acid <=> ADP + 6-Phospho-D-gluconate (R01737, EC 2.7.1.12). Catalysed by gluconokinase: 101498798.
* D-Ribose <=> D-Ribose 5-phosphate. ATP + D-Ribose <=> ADP + D-Ribose 5-phosphate (R01051, EC 2.7.1.15). Catalysed by ribokinase: 101510967.
* alpha-D-Ribose 1-phosphate <=> D-Ribose 5-phosphate (R01057, EC 5.4.2.2). Catalysed by phosphoglucomutase: 101490273, 101501824.
* Deoxyribose <=> 2-Deoxy-D-ribose 5-phosphate. 2-Deoxy-D-ribose 5-phosphate + ADP <=> Deoxyribose + ATP (R02750, EC 2.7.1.15). Catalysed by ribokinase: 101510967.

The pathway described above: Pentose phosphate pathway - Cicer arietinum (chickpea)
KEGG pathway cam00030
Class: Metabolism > Carbohydrate metabolism

[Modules complete in this genome]
* Pentose phosphate pathway (Pentose phosphate cycle) (M00004)
* PRPP biosynthesis, ribose-5P => PRPP (M00005)
* Pentose phosphate pathway, oxidative phase, glucose-6P => ribulose-5P (M00006)
* Pentose phosphate pathway, non-oxidative phase, fructose-6P => ribose-5P (M00007)
